# Chromatin organisation > post-translational histone modification > histone methylation > lysine methylation > class-I histone methyltransferase activities

Organism: Chenopodium quinoa
Source: MapMan bin assignment (MapMan store resource 546)

Chromatin organisation > post-translational histone modification > histone methylation > lysine methylation > class-I histone methyltransferase activities > PRC2 histone methylation complex (29):
aur62006007-ra aur62002212-ra aur62015456-ra aur62019097-ra aur62032297-ra aur62030025-ra aur62034305-ra aur62020617-ra aur62020555-ra aur62033391-ra aur62005912-ra aur62021307-ra aur62014354-ra aur62040490-ra aur62000472-ra aur62022395-ra aur62006814-ra aur62002607-ra aur62015644-ra aur62028153-ra aur62033226-ra aur62018672-ra aur62002245-ra aur62024644-ra aur62015487-ra
aur62007328-ra aur62009045-ra aur62011018-ra aur62035619-ra

Identifier: 12.3.1.1.2
Parent bin: Chromatin organisation > post-translational histone modification > histone methylation > lysine methylation
Child terms with annotated genes: Chromatin organisation > post-translational histone modification > histone methylation > lysine methylation > class-I histone methyltransferase activities > PRC2 histone methylation complex (29)
